Pathway: Pantothenate and CoA biosynthesis - Cyanobacterium sp. HL-69
KEGG pathway cyl00770
Organism: Cyanobacterium sp. HL-69 (Prokaryotes > Bacteria > Cyanobacteriota > Cyanobacterium)
Genes are placed on KEGG's reference pathway by orthology. The organism may not use every step.
Class: Metabolism > Metabolism of cofactors and vitamins

Coenzyme A biosynthesis, pantothenate => CoA (module M00120, complete in this genome)
Step 1: Pantothenate => D-4'-Phosphopantothenate. ATP + Pantothenate <=> ADP + D-4'-Phosphopantothenate (R03018, EC 2.7.1.33). Catalysed by type III pantothenate kinase: coaX (AA637_03690).
Step 2: D-4'-Phosphopantothenate => (R)-4'-Phosphopantothenoyl-L-cysteine. CTP + D-4'-Phosphopantothenate + L-Cysteine <=> CMP + Diphosphate + (R)-4'-Phosphopantothenoyl-L-cysteine (R04231, EC 6.3.2.5). Catalysed by phosphopantothenoylcysteine decarboxylase / phosphopantothenate---cysteine ligase: coaB-coaC (AA637_13095).
Step 3: (R)-4'-Phosphopantothenoyl-L-cysteine => Pantetheine 4'-phosphate. (R)-4'-Phosphopantothenoyl-L-cysteine <=> Pantetheine 4'-phosphate + CO2 (R03269, EC 4.1.1.36). Catalysed by phosphopantothenoylcysteine decarboxylase / phosphopantothenate---cysteine ligase: coaB-coaC.
Step 4: Pantetheine 4'-phosphate <=> Dephospho-CoA. ATP + Pantetheine 4'-phosphate <=> Diphosphate + Dephospho-CoA (R03035, EC 2.7.7.3). Catalysed by pantetheine-phosphate adenylyltransferase: coaD (AA637_03285).
Step 5: Dephospho-CoA => CoA. ATP + Dephospho-CoA <=> ADP + CoA (R00130, EC 2.7.1.24). Catalysed by dephospho-CoA kinase: coaE (AA637_05085).

Pantothenate biosynthesis, valine/L-aspartate => pantothenate (module M00119, partly present)
Step 1: L-Valine <=> 3-Methyl-2-oxobutanoic acid. L-Valine + 2-Oxoglutarate <=> 3-Methyl-2-oxobutanoic acid + L-Glutamate (R01214, EC 2.6.1.42). Catalysed by branched-chain amino acid aminotransferase: ilvE (AA637_06770).
Step 2: 3-Methyl-2-oxobutanoic acid => 2-Dehydropantoate. 5,10-Methylenetetrahydrofolate + 3-Methyl-2-oxobutanoic acid + H2O <=> Tetrahydrofolate + 2-Dehydropantoate (R01226, EC 2.1.2.11). Catalysed by 3-methyl-2-oxobutanoate hydroxymethyltransferase: panB (AA637_03780).
Step 3: 2-Dehydropantoate <=> (R)-Pantoate. Reaction R02472. No gene is listed for this step.
Step 4: New starting compound: L-Aspartate => beta-Alanine. L-Aspartate <=> beta-Alanine + CO2 (R00489, EC 4.1.1.11). Catalysed by aspartate 1-decarboxylase: panD (AA637_00190).
Step 5: (R)-Pantoate + beta-Alanine => Pantothenate. ATP + (R)-Pantoate + beta-Alanine <=> AMP + Diphosphate + Pantothenate (R02473, EC 6.3.2.1). Catalysed by pantoate ligase / CMP/dCMP kinase: panC-cmk (AA637_05160).

Further reactions
3-Aminopropanal => beta-Alanine. 3-Aminopropanal + NAD+ + H2O <=> beta-Alanine + NADH + H+ (R00904, EC 1.2.1.3). Catalysed by aldehyde dehydrogenase (NAD+): AA637_00960.
CoA + Apo-[acyl-carrier protein] => Acyl-carrier protein + Adenosine 3',5'-bisphosphate. CoA + Apo-[acyl-carrier protein] <=> Adenosine 3',5'-bisphosphate + Acyl-carrier protein (R01625, EC 2.7.8.-). Catalysed by 4'-phosphopantetheinyl transferase: acpT (AA637_09390).
Pyruvate => (S)-2-Acetolactate. (S)-2-Acetolactate + CO2 <=> 2 Pyruvate (R00226, EC 2.2.1.6). Catalysed by acetolactate synthase I/II/III large subunit: ilvB (AA637_00355), AA637_15145; acetolactate synthase I/III small subunit: ilvN (AA637_05760).
(S)-2-Acetolactate => (R)-2,3-Dihydroxy-3-methylbutanoate. (R)-2,3-Dihydroxy-3-methylbutanoate + NADP+ <=> (S)-2-Acetolactate + NADPH + H+ (R04439, EC 1.1.1.86). Catalysed by ketol-acid reductoisomerase: ilvC (AA637_08665).
(R)-2,3-Dihydroxy-3-methylbutanoate => 3-Methyl-2-oxobutanoic acid. (R)-2,3-Dihydroxy-3-methylbutanoate <=> 3-Methyl-2-oxobutanoic acid + H2O (R04441, EC 4.2.1.9). Catalysed by dihydroxy-acid dehydratase: ilvD (AA637_10005).
Pantetheine => Pantetheine 4'-phosphate. ATP + Pantetheine <=> ADP + Pantetheine 4'-phosphate (R02971, EC 2.7.1.33). Catalysed by type III pantothenate kinase: coaX.
N-((R)-Pantothenoyl)-L-cysteine => (R)-4'-Phosphopantothenoyl-L-cysteine. ATP + N-((R)-Pantothenoyl)-L-cysteine <=> ADP + (R)-4'-Phosphopantothenoyl-L-cysteine (R04391, EC 2.7.1.33). Catalysed by type III pantothenate kinase: coaX.

Modules complete in this genome
Valine/isoleucine biosynthesis, pyruvate => valine / 2-oxobutanoate => isoleucine (M00019)
Coenzyme A biosynthesis, pantothenate => CoA (M00120)
